Photosynthesis > photophosphorylation > chlororespiration > NADH dehydrogenase-like (NDH) complex > subcomplex A > component NdhM
Populus trichocarpa, MapMan bin assignment (PLAZA 5.0)

Identifier: 1.1.8.1.2.6
Parent bin: Photosynthesis > photophosphorylation > chlororespiration > NADH dehydrogenase-like (NDH) complex > subcomplex A

Genes assigned to this bin (2):
- LOC112326486 (NAD(P)H-quinone oxidoreductase subunit M, chloroplastic)
- LOC7469178 (NAD(P)H-quinone oxidoreductase subunit M, chloroplastic)
